Organism: Rhodoluna lacicola. Proteins placed by automatic annotation (unreviewed entries).

Sub-pathway: phenylpyruvate from prephenate
Step 1 of 1: prephenate dehydratase (EC 4.2.1.51). Genes: pheA (Rhola_00000660, A0A060JE83)
  prephenate + H(+) = 3-phenylpyruvate + CO2 + H2O [RHEA:21648]

Pathway: L-phenylalanine biosynthesis (amino-acid biosynthesis) in Rhodoluna lacicola.
